maker-scaffold4798-augustus-gene-2.41 targets
Eragrostis tef, PlantRegMap

Method: promoter motif matches that lie in conserved elements or pass the FunTFBS conservation filter

Targets with a functional binding site (FunTFBS) (12):
augustus_masked-scaffold343-abinit-gene-1.4, augustus_masked-scaffold5436-abinit-gene-0.8, maker-scaffold11778-augustus-gene-0.21, maker-scaffold190-snap-gene-2.41, maker-scaffold2571-augustus-gene-0.32, maker-scaffold2676-augustus-gene-0.53, maker-scaffold3512-snap-gene-1.17, maker-scaffold36-snap-gene-1.32, maker-scaffold4573-snap-gene-1.17, maker-scaffold5503-augustus-gene-0.14, maker-scaffold5634-augustus-gene-1.24, maker-scaffold9087-augustus-gene-0.50

Targets with a motif in a conserved element (52):
augustus_masked-scaffold1452-abinit-gene-0.14, augustus_masked-scaffold2224-abinit-gene-2.7, augustus_masked-scaffold2244-abinit-gene-3.4, augustus_masked-scaffold2871-abinit-gene-1.12, augustus_masked-scaffold4556-abinit-gene-0.4, augustus_masked-scaffold7347-abinit-gene-1.6, maker-scaffold1001-snap-gene-0.40, maker-scaffold10416-snap-gene-0.36, maker-scaffold10638-augustus-gene-0.42, maker-scaffold10638-augustus-gene-0.45, maker-scaffold110-snap-gene-0.28, maker-scaffold11576-augustus-gene-0.6, maker-scaffold11577-augustus-gene-0.7, maker-scaffold11699-augustus-gene-0.9, maker-scaffold1197-snap-gene-1.49, maker-scaffold1346-snap-gene-0.58, maker-scaffold13716-snap-gene-0.10, maker-scaffold15-augustus-gene-0.35, maker-scaffold1783-augustus-gene-0.19, maker-scaffold1834-snap-gene-0.53, maker-scaffold1906-snap-gene-3.44, maker-scaffold1937-augustus-gene-0.35, maker-scaffold2717-augustus-gene-1.23, maker-scaffold2727-snap-gene-0.36, maker-scaffold2926-snap-gene-0.49,
maker-scaffold3004-augustus-gene-0.45, maker-scaffold326-snap-gene-0.47, maker-scaffold3279-augustus-gene-0.18, maker-scaffold3280-snap-gene-1.40, maker-scaffold3400-augustus-gene-0.34, maker-scaffold3767-snap-gene-1.32, maker-scaffold3851-augustus-gene-1.49, maker-scaffold4505-augustus-gene-0.29, maker-scaffold459-snap-gene-0.25, maker-scaffold4671-snap-gene-1.49, maker-scaffold474-snap-gene-0.41, maker-scaffold5493-augustus-gene-0.29, maker-scaffold5621-augustus-gene-0.17, maker-scaffold616-snap-gene-2.56, maker-scaffold66-augustus-gene-0.13, maker-scaffold6727-augustus-gene-0.24, maker-scaffold6874-augustus-gene-0.14, maker-scaffold7015-augustus-gene-0.23, maker-scaffold7352-snap-gene-0.39, maker-scaffold8012-snap-gene-1.44, maker-scaffold9397-snap-gene-0.10, maker-scaffold9948-snap-gene-0.19, snap_masked-scaffold226-abinit-gene-0.20, snap_masked-scaffold2776-abinit-gene-1.7, snap_masked-scaffold3851-abinit-gene-0.18,
snap_masked-scaffold4675-abinit-gene-0.17, snap_masked-scaffold7794-abinit-gene-0.16
